Clusters of the STRING functional association network
Organism: Gossypium raimondii

Phosphodiesterase MJ0936/Vps29, and Vacuolar protein sorting protein 26 related: A0A0D2NLY8, A0A0D2PQS3, A0A0D2U0L6, A0A0D2U0Y0, A0A0D2W940
Retromer complex: A0A0D2M9Y8, A0A0D2NQZ6, A0A0D2QAJ1, A0A0D2QLP2, A0A0D2RXR2, A0A0D2S6C6, A0A0D2SDT2, A0A0D2SG00, A0A0D2T879, A0A0D2TMM2, B456_N009400
Vacuolar protein sorting-associated protein 35, and Vacuolar protein sorting-associated protein 29: A0A0D2M9Y8, A0A0D2NQZ6, A0A0D2QLP2, A0A0D2S6C6, A0A0D2TMM2
VPS35 endosomal protein sorting factor-like, and Vacuolar protein sorting protein 26 related: A0A0D2LVK5, A0A0D2Q9Z6, A0A0D2U1R3, A0A0D2VJF0, A0A0D2VQB3
U4 snRNA 3-end processing: A0A0D2NGH0, A0A0D2RV15, A0A0D2T6H4, A0A0D2TN59, A0A0D2U9M3
Protein PELPK2: A0A0D2S371, A0A0D2TVY0, A0A0D2V5E1, A0A0D2V8L9, A0A0D2V9R3, A0A0D2VZF7
O-acyltransferase, WSD1-like, N-terminal, and Lipase, GDSL, active site: A0A0D2PS14, A0A0D2QR15, A0A0D2UVH7, A0A0D2V3F6, A0A0D2W2T9
Mixed, incl. SANT domain, and Anaerobic respiration: A0A0D2LYL5, A0A0D2MA04, A0A0D2MS34, A0A0D2MXK5, A0A0D2MZ16, A0A0D2N0R2, A0A0D2N2U1, A0A0D2NG97, A0A0D2NID7, A0A0D2PKI0, A0A0D2PV85, A0A0D2Q591, A0A0D2QAZ2, A0A0D2QJX9, A0A0D2QQI2, A0A0D2QR29, A0A0D2QRQ5, A0A0D2QV03, A0A0D2QZW8, A0A0D2R075, A0A0D2R1R3, A0A0D2RA64, A0A0D2RFP8, A0A0D2RIG6, A0A0D2RNE3, A0A0D2RRS8, A0A0D2RXU7, A0A0D2S2L3, A0A0D2S3F6, A0A0D2SB49, A0A0D2SC16, A0A0D2SEE2, A0A0D2SFA8, A0A0D2SMG9, A0A0D2T1I9, A0A0D2T6Q6, A0A0D2TCM6, A0A0D2TF09, A0A0D2TIV7, A0A0D2TJV5, A0A0D2TMP9, A0A0D2TSF8, A0A0D2TSU6, A0A0D2TZD1, A0A0D2U2K8, A0A0D2U5H2, A0A0D2U635, A0A0D2U7P9, A0A0D2UB65, A0A0D2UEQ5, A0A0D2UMD5, A0A0D2UWG5, A0A0D2V4N7, A0A0D2VA72, A0A0D2VK34, A0A0D2VL07, A0A0D2VZ46
Mixed, incl. SANT domain, and IQ domain-containing protein IQM: A0A0D2MA04, A0A0D2MZ16, A0A0D2N0R2, A0A0D2N2U1, A0A0D2NG97, A0A0D2NID7, A0A0D2PKI0, A0A0D2PV85, A0A0D2QAZ2, A0A0D2QJX9, A0A0D2QQI2, A0A0D2QR29, A0A0D2QRQ5, A0A0D2QV03, A0A0D2R075, A0A0D2R1R3, A0A0D2RA64, A0A0D2RNE3, A0A0D2RRS8, A0A0D2RXU7, A0A0D2S3F6, A0A0D2SC16, A0A0D2SEE2, A0A0D2SFA8, A0A0D2SMG9, A0A0D2T6Q6, A0A0D2TCM6, A0A0D2TF09, A0A0D2TIV7, A0A0D2TJV5, A0A0D2TMP9, A0A0D2TSF8, A0A0D2TZD1, A0A0D2U2K8, A0A0D2U5H2, A0A0D2U635, A0A0D2U7P9, A0A0D2UB65, A0A0D2UEQ5, A0A0D2UMD5, A0A0D2V4N7, A0A0D2VA72, A0A0D2VZ46
Mixed, incl. IQ domain-containing protein IQM, and Negative regulation of DNA methylation: A0A0D2MA04, A0A0D2N0R2, A0A0D2N2U1, A0A0D2NID7, A0A0D2PKI0, A0A0D2QAZ2, A0A0D2QJX9, A0A0D2QR29, A0A0D2QRQ5, A0A0D2R075, A0A0D2R1R3, A0A0D2RA64, A0A0D2RRS8, A0A0D2S3F6, A0A0D2SC16, A0A0D2SFA8, A0A0D2SMG9, A0A0D2TIV7, A0A0D2TJV5, A0A0D2TMP9, A0A0D2TSF8, A0A0D2TZD1, A0A0D2U2K8, A0A0D2U5H2, A0A0D2U635, A0A0D2U7P9, A0A0D2UB65, A0A0D2UEQ5
Mixed, incl. Negative regulation of DNA methylation, and SAD/SRA domain: A0A0D2MA04, A0A0D2N0R2, A0A0D2N2U1, A0A0D2NID7, A0A0D2PKI0, A0A0D2QAZ2, A0A0D2QJX9, A0A0D2QRQ5, A0A0D2R075, A0A0D2RA64, A0A0D2RRS8, A0A0D2S3F6, A0A0D2TIV7, A0A0D2TJV5, A0A0D2TMP9, A0A0D2TZD1, A0A0D2U5H2, A0A0D2U635, A0A0D2U7P9, A0A0D2UEQ5
Mixed, incl. Negative regulation of DNA methylation, and SAD/SRA domain: A0A0D2MA04, A0A0D2N0R2, A0A0D2NID7, A0A0D2PKI0, A0A0D2QJX9, A0A0D2QRQ5, A0A0D2RA64, A0A0D2S3F6, A0A0D2TIV7, A0A0D2TJV5, A0A0D2TMP9, A0A0D2U5H2, A0A0D2U635, A0A0D2U7P9, A0A0D2UEQ5
Negative regulation of DNA methylation, and SAD/SRA domain: A0A0D2N0R2, A0A0D2NID7, A0A0D2QJX9, A0A0D2QRQ5, A0A0D2RA64, A0A0D2TIV7, A0A0D2TJV5
OST-HTH Associated domain, and LURP-one-related: A0A0D2QR29, A0A0D2SC16, A0A0D2SFA8, A0A0D2SMG9, A0A0D2TSF8, A0A0D2U2K8
SANT domain, and TMPIT-like protein: A0A0D2MZ16, A0A0D2NG97, A0A0D2PV85, A0A0D2RNE3, A0A0D2SEE2, A0A0D2T6Q6, A0A0D2TCM6, A0A0D2TF09, A0A0D2UMD5, A0A0D2V4N7, A0A0D2VA72, A0A0D2VZ46
TMPIT-like protein, and SANT domain: A0A0D2NG97, A0A0D2RNE3, A0A0D2T6Q6, A0A0D2TCM6, A0A0D2V4N7, A0A0D2VA72
Anaerobic respiration, and delta(3)-delta(2)-enoyl-CoA isomerase activity: A0A0D2LYL5, A0A0D2MXK5, A0A0D2Q591, A0A0D2QZW8, A0A0D2RFP8, A0A0D2RIG6, A0A0D2SB49, A0A0D2T1I9, A0A0D2TSU6, A0A0D2VK34
Anaerobic respiration, and delta(3)-delta(2)-enoyl-CoA isomerase activity: A0A0D2LYL5, A0A0D2MXK5, A0A0D2Q591, A0A0D2SB49, A0A0D2T1I9
Mixed, incl. GTPase complex, and HAUS complex: A0A0D2MPA6, A0A0D2MYR9, A0A0D2NCV8, A0A0D2NLG3, A0A0D2PIR2, A0A0D2PR84, A0A0D2PRL9, A0A0D2PU31, A0A0D2PU47, A0A0D2PUJ7, A0A0D2PUQ8, A0A0D2PV42, A0A0D2Q1L5, A0A0D2QEI8, A0A0D2QGT5, A0A0D2QMI7, A0A0D2QNU8, A0A0D2QQ89, A0A0D2QTT1, A0A0D2QYQ5, A0A0D2QZT4, A0A0D2R410, A0A0D2RAL6, A0A0D2RGF4, A0A0D2RK76, A0A0D2RL18, A0A0D2RTA0, A0A0D2RVY7, A0A0D2S5Y4, A0A0D2SFP3, A0A0D2SHZ9, A0A0D2SI66, A0A0D2SMV1, A0A0D2TL25, A0A0D2TM64, A0A0D2TPY9, A0A0D2TQN0, A0A0D2TWZ3, A0A0D2U4B1, A0A0D2U8L4, A0A0D2UBU3, A0A0D2UCF8, A0A0D2UG04, A0A0D2UGX6, A0A0D2URE2, A0A0D2UUQ8, A0A0D2V636, A0A0D2VAM5, A0A0D2VGR1, A0A0D2VIZ0, A0A0D2VJ31, B456_N018400, B456_N003600, A0A0D2VQU9, A0A0D2W2K1
Mixed, incl. GTPase complex, and HAUS complex: A0A0D2MPA6, A0A0D2MYR9, A0A0D2NCV8, A0A0D2NLG3, A0A0D2PR84, A0A0D2PU31, A0A0D2PU47, A0A0D2PUJ7, A0A0D2PUQ8, A0A0D2PV42, A0A0D2Q1L5, A0A0D2QEI8, A0A0D2QGT5, A0A0D2QMI7, A0A0D2QQ89, A0A0D2QTT1, A0A0D2QYQ5, A0A0D2QZT4, A0A0D2R410, A0A0D2RGF4, A0A0D2RK76, A0A0D2RL18, A0A0D2RTA0, A0A0D2RVY7, A0A0D2S5Y4, A0A0D2SFP3, A0A0D2SHZ9, A0A0D2SI66, A0A0D2SMV1, A0A0D2TL25, A0A0D2TM64, A0A0D2TPY9, A0A0D2TQN0, A0A0D2U4B1, A0A0D2U8L4, A0A0D2UBU3, A0A0D2UCF8, A0A0D2UG04, A0A0D2UGX6, A0A0D2URE2, A0A0D2UUQ8, A0A0D2V636, A0A0D2VAM5, A0A0D2VGR1, A0A0D2VIZ0, A0A0D2VJ31, B456_N003600, A0A0D2VQU9, A0A0D2W2K1
Mixed, incl. GTPase complex, and HAUS complex: A0A0D2MPA6, A0A0D2MYR9, A0A0D2NLG3, A0A0D2PR84, A0A0D2PU31, A0A0D2PU47, A0A0D2PUJ7, A0A0D2PUQ8, A0A0D2PV42, A0A0D2Q1L5, A0A0D2QEI8, A0A0D2QMI7, A0A0D2QQ89, A0A0D2QZT4, A0A0D2R410, A0A0D2RGF4, A0A0D2RK76, A0A0D2RL18, A0A0D2RTA0, A0A0D2RVY7, A0A0D2SFP3, A0A0D2SHZ9, A0A0D2SI66, A0A0D2SMV1, A0A0D2TPY9, A0A0D2TQN0, A0A0D2U4B1, A0A0D2U8L4, A0A0D2UBU3, A0A0D2UCF8, A0A0D2UG04, A0A0D2UGX6, A0A0D2URE2, A0A0D2V636, A0A0D2VAM5, A0A0D2VIZ0, A0A0D2VJ31, B456_N003600, A0A0D2VQU9, A0A0D2W2K1
Mixed, incl. GTPase complex, and Protein myristoylation: A0A0D2MPA6, A0A0D2MYR9, A0A0D2PR84, A0A0D2PU31, A0A0D2PU47, A0A0D2PUJ7, A0A0D2Q1L5, A0A0D2QEI8, A0A0D2QQ89, A0A0D2QZT4, A0A0D2RGF4, A0A0D2RK76, A0A0D2RTA0, A0A0D2SFP3, A0A0D2SHZ9, A0A0D2SMV1, A0A0D2TPY9, A0A0D2TQN0, A0A0D2U8L4, A0A0D2UBU3, A0A0D2UCF8, A0A0D2UG04, A0A0D2UGX6, A0A0D2V636, A0A0D2VAM5, A0A0D2VIZ0, A0A0D2VJ31, A0A0D2VQU9, A0A0D2W2K1
Mixed, incl. GTPase complex, and Phenotypic switching: A0A0D2MPA6, A0A0D2MYR9, A0A0D2PU31, A0A0D2PU47, A0A0D2Q1L5, A0A0D2QEI8, A0A0D2QQ89, A0A0D2QZT4, A0A0D2RK76, A0A0D2RTA0, A0A0D2SFP3, A0A0D2SHZ9, A0A0D2SMV1, A0A0D2TQN0, A0A0D2UBU3, A0A0D2UCF8, A0A0D2UG04, A0A0D2UGX6, A0A0D2V636, A0A0D2VAM5, A0A0D2VQU9, A0A0D2W2K1
GTPase complex, and Phenotypic switching: A0A0D2MPA6, A0A0D2Q1L5, A0A0D2QEI8, A0A0D2QQ89, A0A0D2QZT4, A0A0D2RK76, A0A0D2SFP3, A0A0D2SMV1, A0A0D2TQN0, A0A0D2UBU3, A0A0D2UCF8, A0A0D2UG04, A0A0D2UGX6, A0A0D2V636, A0A0D2VAM5, A0A0D2VQU9, A0A0D2W2K1
GTPase complex, and Phenotypic switching: A0A0D2MPA6, A0A0D2Q1L5, A0A0D2QEI8, A0A0D2SFP3, A0A0D2SMV1, A0A0D2TQN0, A0A0D2UBU3, A0A0D2UG04, A0A0D2V636, A0A0D2VAM5, A0A0D2W2K1
G-protein activation, and G protein alpha subunit: A0A0D2QEI8, A0A0D2SFP3, A0A0D2SMV1, A0A0D2UG04, A0A0D2V636, A0A0D2W2K1
Mixed, incl. U3 small nucleolar RNA-associated protein 25, and DDX52/Rok1, DEAD-box helicase domain: A0A0D2P1Z3, A0A0D2QWE9, A0A0D2R1F0, A0A0D2RIZ5, A0A0D2SAK1, A0A0D2SI40, A0A0D2SR70, A0A0D2T7L8, A0A0D2UDS2, A0A0D2VDQ5
HAUS complex, and HAUS augmin-like complex subunit 6: A0A0D2NLG3, A0A0D2PUQ8, A0A0D2QMI7, A0A0D2R410, A0A0D2RL18, A0A0D2RVY7, A0A0D2SI66, A0A0D2U4B1, A0A0D2URE2, B456_N003600
HAUS augmin-like complex subunit 6, and HAUS complex: A0A0D2NLG3, A0A0D2QMI7, A0A0D2RVY7, A0A0D2URE2, B456_N003600
Mixed, incl. LysM domain receptor kinase CERK1/LYK3-like, and G protein alpha subunit, helical insertion: A0A0D2NCV8, A0A0D2QGT5, A0A0D2QTT1, A0A0D2TL25, A0A0D2UUQ8, A0A0D2VGR1
Mixed, incl. DDX52/Rok1, DEAD-box helicase domain, and U3 small nucleolar RNA-associated protein 25: A0A0D2QWE9, A0A0D2R1F0, A0A0D2RIZ5, A0A0D2SR70, A0A0D2T7L8
LanC-like protein, eukaryotic, and Adenylate cyclase-activating G protein-coupled receptor signaling pathway: A0A0D2PIR2, A0A0D2QNU8, A0A0D2RAL6, A0A0D2TWZ3, B456_N018400
Mixed, incl. Coenzyme A transport, and Inositol-polyphosphate 5-phosphatase activity: A0A0D2MG71, A0A0D2MHX3, A0A0D2MJ14, A0A0D2N7C9, A0A0D2P8L4, A0A0D2PE52, A0A0D2PPE7, A0A0D2PUB0, A0A0D2QBK4, A0A0D2QS17, A0A0D2R1Y3, A0A0D2R5C3, A0A0D2R5Y3, A0A0D2RJ68, A0A0D2RJC4, A0A0D2RJN3, A0A0D2RNK6, A0A0D2SC95, A0A0D2SM52, A0A0D2TE87, A0A0D2TKE9, A0A0D2TTJ9, A0A0D2TUJ0, A0A0D2TWC6, A0A0D2TYY1, A0A0D2U2I0, A0A0D2UDX4, A0A0D2UE74, A0A0D2UFA1, A0A0D2UG57, A0A0D2UZG5, A0A0D2VDY9, A0A0D2VME6, A0A0D2W8M6
Mixed, incl. Inositol-polyphosphate 5-phosphatase activity, and Coenzyme A transport: A0A0D2MJ14, A0A0D2N7C9, A0A0D2P8L4, A0A0D2PE52, A0A0D2PPE7, A0A0D2PUB0, A0A0D2QS17, A0A0D2R1Y3, A0A0D2R5C3, A0A0D2R5Y3, A0A0D2RJC4, A0A0D2RJN3, A0A0D2RNK6, A0A0D2SC95, A0A0D2SM52, A0A0D2TKE9, A0A0D2TTJ9, A0A0D2TUJ0, A0A0D2TYY1, A0A0D2U2I0, A0A0D2UDX4, A0A0D2UE74, A0A0D2UG57, A0A0D2UZG5, A0A0D2VDY9, A0A0D2VME6
Mixed, incl. Coenzyme A transport, and Regulation of nitric oxide metabolic process: A0A0D2N7C9, A0A0D2PPE7, A0A0D2QS17, A0A0D2R5Y3, A0A0D2RJN3, A0A0D2RNK6, A0A0D2SM52, A0A0D2TYY1, A0A0D2U2I0, A0A0D2UDX4, A0A0D2UE74, A0A0D2UG57, A0A0D2UZG5, A0A0D2VDY9, A0A0D2VME6
Mixed, incl. Protein localization to Golgi membrane, and Regulation of nitric oxide metabolic process: A0A0D2R5Y3, A0A0D2RJN3, A0A0D2RNK6, A0A0D2SM52, A0A0D2UZG5, A0A0D2VME6
Inositol-polyphosphate 5-phosphatase activity, and PPM-type phosphatase, divalent cation binding: A0A0D2PPE7, A0A0D2QS17, A0A0D2TYY1, A0A0D2U2I0, A0A0D2UDX4, A0A0D2UE74
Mixed, incl. Inositol-polyphosphate 5-phosphatase activity, and Serine/threonine phosphatases, family 2C, catalytic domain: A0A0D2MJ14, A0A0D2P8L4, A0A0D2PE52, A0A0D2TKE9, A0A0D2TTJ9, A0A0D2TUJ0
Graves disease carrier protein, and RAB6-interacting golgin: A0A0D2MHX3, A0A0D2RJ68, A0A0D2TE87, A0A0D2UFA1, A0A0D2W8M6
CTLA4 inhibitory signaling, and Protein phosphatase 2A regulatory subunit PR55: A0A0D2MAZ2, A0A0D2MTA0, A0A0D2MU74, A0A0D2MZS4, A0A0D2N2I5, A0A0D2NX13, A0A0D2P4P1, A0A0D2P569, A0A0D2PBG0, A0A0D2PJB1, A0A0D2PKT7, A0A0D2PUH1, A0A0D2PUH3, A0A0D2PV31, A0A0D2QB28, A0A0D2QCY2, A0A0D2QIJ3, A0A0D2QJ64, A0A0D2QWH0, A0A0D2QYT7, A0A0D2R0B2, A0A0D2R2Q5, A0A0D2R721, A0A0D2RGW0, A0A0D2RPM9, A0A0D2RR48, A0A0D2RSI5, A0A0D2RT51, A0A0D2S5K8, A0A0D2SAK6, A0A0D2SDB3, A0A0D2SG32, A0A0D2SJE8, A0A0D2SL81, A0A0D2SLN0, A0A0D2SRN6, A0A0D2SWU6, A0A0D2T2P1, A0A0D2T6B2, A0A0D2T8A5, A0A0D2T8P3, A0A0D2TC12, A0A0D2TJJ0, A0A0D2TN80, A0A0D2TS68, A0A0D2U1Z6, A0A0D2U2S1, A0A0D2U309, A0A0D2U7L6, A0A0D2UA01, A0A0D2UIF0, A0A0D2UQ17, A0A0D2UUG8, A0A0D2V8C5, A0A0D2W0D4, A0A0D2W8Q2, A0A0D2W981
